One subsystem of AGORA2 Helicobacter canadensis MIT 98 5491, a genome-scale metabolic model of Helicobacter canadensis MIT 98 5491, version 2.01: 18 reactions and 4 genes.
Reactions are grouped by the subsystem they have in other AGORA2 strains.

1. Hydrolysis of L-alanyl-L-aspartate, EC 3.4.11.23
   L-alanyl-L-aspartate + H2O <=> L-alanine + L-aspartate  (cytoplasm)
   Genes: 537970.15.peg.1399 or 537970.15.peg.388 or 537970.15.peg.621 or 537970.15.peg.1156

2. Hydrolysis of L-alanyl-L-glutamine, EC 3.4.11.23
   L-alanyl-L-glutamine + H2O <=> L-alanine + L-glutamine  (cytoplasm)
   Genes: 537970.15.peg.1399 or 537970.15.peg.388 or 537970.15.peg.621 or 537970.15.peg.1156

3. Hydrolysis of L-alanyl-L-glutamate, EC 3.4.11.23
   L-alanyl-L-glutamate + H2O <=> L-alanine + L-glutamate  (cytoplasm)
   Genes: 537970.15.peg.1399 or 537970.15.peg.388 or 537970.15.peg.621 or 537970.15.peg.1156

4. Hydrolysis of L-alanylglycine, EC 3.4.11.23
   L-alanylglycine + H2O <=> L-alanine + Glycine  (cytoplasm)
   Genes: 537970.15.peg.1399 or 537970.15.peg.388 or 537970.15.peg.621 or 537970.15.peg.1156

5. Hydrolysis of L-alanyl-L-histidine, EC 3.4.11.23
   L-alanyl-L-histidine + H2O <=> L-alanine + L-histidine  (cytoplasm)
   Genes: 537970.15.peg.1399 or 537970.15.peg.388 or 537970.15.peg.621 or 537970.15.peg.1156

6. Hydrolysis of L-alanyl-L-leucine, EC 3.4.11.23
   L-alanyl-L-leucine + H2O <=> L-alanine + L-leucine  (cytoplasm)
   Genes: 537970.15.peg.1399 or 537970.15.peg.388 or 537970.15.peg.621 or 537970.15.peg.1156

7. Hydrolysis of L-alanyl-L-threonine, EC 3.4.11.23
   L-alanyl-L-threonine + H2O <=> L-alanine + L-threonine  (cytoplasm)
   Genes: 537970.15.peg.1399 or 537970.15.peg.388 or 537970.15.peg.621 or 537970.15.peg.1156

8. Hydrolysis of L-methionyl-L-alanine, EC 3.4.11.23
   H2O + L-methionyl-L-alanine <=> L-alanine + L-methionine  (cytoplasm)
   Genes: 537970.15.peg.1399 or 537970.15.peg.621 or 537970.15.peg.1156 or 537970.15.peg.388

9. Hydrolysis of Glycyl-L-methionine, EC 3.4.11.23
   Glycyl-L-methionine + H2O <=> Glycine + L-methionine  (cytoplasm)
   Genes: 537970.15.peg.1399 or 537970.15.peg.388 or 537970.15.peg.621 or 537970.15.peg.1156

10. Hydrolysis of Glycyl-L-asparagine, EC 3.4.11.23
   Glycyl-L-asparagine + H2O <=> L-asparagine + Glycine  (cytoplasm)
   Genes: 537970.15.peg.1399 or 537970.15.peg.388 or 537970.15.peg.621 or 537970.15.peg.1156

11. Hydrolysis of Glycyl-L-aspartate, EC 3.4.11.23
   Glycyl-L-aspartate + H2O <=> L-aspartate + Glycine  (cytoplasm)
   Genes: 537970.15.peg.1399 or 537970.15.peg.388 or 537970.15.peg.621 or 537970.15.peg.1156

12. Hydrolysis of Glycyl-L-glutamine, EC 3.4.11.23
   Glycyl-L-glutamine + H2O <=> L-glutamine + Glycine  (cytoplasm)
   Genes: 537970.15.peg.1399 or 537970.15.peg.388 or 537970.15.peg.621 or 537970.15.peg.1156

13. Hydrolysis of Glycyl-L-glutamate, EC 3.4.11.23
   Glycyl-L-glutamate + H2O <=> L-glutamate + Glycine  (cytoplasm)
   Genes: 537970.15.peg.1399 or 537970.15.peg.388 or 537970.15.peg.621 or 537970.15.peg.1156

14. Hydrolysis of Glycylleucine, EC 3.4.11.2
   Glycylleucine + H2O <=> Glycine + L-leucine  (cytoplasm)
   Genes: 537970.15.peg.1399 or 537970.15.peg.388 or 537970.15.peg.621 or 537970.15.peg.1156

15. Hydrolysis of Glycylphenylalanine, EC 3.4.11.2
   Glycylphenylalanine + H2O <=> Glycine + L-phenylalanine  (cytoplasm)
   Genes: 537970.15.peg.1399 or 537970.15.peg.388 or 537970.15.peg.621 or 537970.15.peg.1156

16. Hydrolysis of Prolylglycine, EC 3.4.13.18
   Glycylproline + H2O <=> Glycine + L-proline  (cytoplasm)
   Genes: 537970.15.peg.1399 or 537970.15.peg.388 or 537970.15.peg.621 or 537970.15.peg.1156

17. Hydrolysis of Glycyl-L-tyrosine, EC 3.4.11.23
   Glycyl-L-tyrosine + H2O <=> Glycine + L-tyrosine  (cytoplasm)
   Genes: 537970.15.peg.1399 or 537970.15.peg.388 or 537970.15.peg.621 or 537970.15.peg.1156

18. Gly-Cys aminopeptidase
   Gly-Cys + H2O => L-cysteine + Glycine  (cytoplasm)
   Genes: 537970.15.peg.1399 or 537970.15.peg.388 or 537970.15.peg.621 or 537970.15.peg.1156

Genes: 537970.15.peg.1399, 537970.15.peg.388, 537970.15.peg.621, 537970.15.peg.1156

Subsystem: Peptide metabolism